A KEGG organism pathway
Organism: Methanolobus zinderi (Prokaryotes > Archaea > Methanobacteriota > Methanolobus)
Genes are placed on KEGG's reference pathway by orthology. The organism may not use every step.
Only part of this genome's gene assignments is listed here.

[Reactions]
L-Aspartate => 4-Phospho-L-aspartate. ATP + L-Aspartate <=> ADP + 4-Phospho-L-aspartate (R00480, EC 2.7.2.4). Catalysed by aspartate kinase: HWN40_11335.
Sulfate => Adenylyl sulfate. ATP + Sulfate <=> Diphosphate + Adenylyl sulfate (R00529, EC 2.7.7.4). Catalysed by sulfate adenylyltransferase subunit 1: cysN (HWN40_06880); sulfate adenylyltransferase subunit 2: cysD (HWN40_06885).
Pyruvate + L-Aspartate 4-semialdehyde => (2S,4S)-4-Hydroxy-2,3,4,5-tetrahydrodipicolinate. L-Aspartate 4-semialdehyde + Pyruvate <=> (2S,4S)-4-Hydroxy-2,3,4,5-tetrahydrodipicolinate + H2O (R10147, EC 4.3.3.7). Catalysed by 4-hydroxy-tetrahydrodipicolinate synthase: HWN40_01780.
(2S,4S)-4-Hydroxy-2,3,4,5-tetrahydrodipicolinate => 2,3,4,5-Tetrahydrodipicolinate. 2,3,4,5-Tetrahydrodipicolinate + NAD+ + H2O <=> (2S,4S)-4-Hydroxy-2,3,4,5-tetrahydrodipicolinate + NADH + H+ (R04198, EC 1.17.1.8). Catalysed by 4-hydroxy-tetrahydrodipicolinate reductase: HWN40_01785.
(2S,4S)-4-Hydroxy-2,3,4,5-tetrahydrodipicolinate => 2,3,4,5-Tetrahydrodipicolinate. 2,3,4,5-Tetrahydrodipicolinate + NADP+ + H2O <=> (2S,4S)-4-Hydroxy-2,3,4,5-tetrahydrodipicolinate + NADPH + H+ (R04199, EC 1.17.1.8). Catalysed by 4-hydroxy-tetrahydrodipicolinate reductase: HWN40_01785.

[Other genes on the map]
asd (HWN40_12570): aspartate-semialdehyde dehydrogenase [K00133; EC 1.2.1.11]

The pathway described above: Monobactam biosynthesis - Methanolobus zinderi
KEGG pathway mzi00261
Class: Metabolism > Biosynthesis of other secondary metabolites
